MapMan bin: signalling > MAP kinases
Species: Eucalyptus grandis
Database: MapMan bin assignment (MapMan 3, Phytozome 201)
Identifier: 30.6
Parent bin: signalling

Genes assigned to this bin (21):
LOC104422185, LOC104448103, LOC104433198, LOC104425831, LOC104439207, LOC104448473, EUGRSUZ_F00961, LOC104436253, LOC104429851, LOC104422038, EUGRSUZ_F02643, LOC104418724, LOC104457292, EUGRSUZ_G00630, LOC104457118, LOC104430749, EUGRSUZ_J01401, EUGRSUZ_E02127, LOC104439209, LOC104422040, LOC104439208
